EMBL GEMs Streptomyces acidiscabies 84 104: NAD Metabolism
Organism: Streptomyces acidiscabies 84 104
5 reactions and 2 genes.
The model file names no subsystems; reactions are grouped by the subsystem or pathway that their identifiers have in BiGG, VMH, KEGG or MetaCyc, so a group may be only a fragment of its pathway.

- ATP + Deamino-NAD+ + L-Glutamine + H2O → AMP + L-Glutamate + H+ + NAD+ + Diphosphate in the cytosol. Nicotinate-mononucleotide adenylyltransferase (EC 6.3.5.1), encoded by ACSCB5_RS18695 [WP_010357515_1].
- H2O + NMN → Phosphate + N Ribosylnicotinamide C11H15N2O5 in the cytosol. Nicotinamide ribonucleotide phosphohydrolase (EC 3.1.3.5), encoded by ACSCB5_RS40750 [WP_029183626_1].
- Phosphate + N Ribosylnicotinamide C11H15N2O5 ⇌ H+ + Nicotinamide + Alpha-D-Ribose 1-phosphate in the cytosol. Purine nucleoside phosphorylase (EC 2.4.2.1), no gene assigned.
- H+ + Nicotinate + Alpha-D-Ribose 1-phosphate → Phosphate + Nicotinate D-ribonucleoside in the cytosol. Nucleotide phosphatase (EC 2.4.2.1), no gene assigned.
- ATP + Nicotinate D-ribonucleoside → ADP + H+ + Nicotinate D-ribonucleotide in the cytosol. Nicotinate D-ribonucleotide synthase (ATP) (EC 2.7.1.173), encoded by ACSCB5_RS40750 [WP_029183626_1].

Genes: ACSCB5_RS18695, ACSCB5_RS40750